KDO(2)-lipid A biosynthesis in Candidatus Enterovibrio altilux

Class: Glycolipid biosynthesis. Proteins placed by automatic annotation (unreviewed entries).

Sub-pathway: KDO(2)-lipid A from CMP-3-deoxy-D-manno-octulosonate and lipid IV(A)
Step 3 of 4: Kdo2-lipid IVA acyltransferase (EC 2.3.1.241). Genes: lpxL (BTN50_0489, A0A291B7P0)
  an alpha-Kdo-(2->4)-alpha-Kdo-(2->6)-lipid IVA + a fatty acyl-[ACP] = an alpha-Kdo-(2->4)-alpha-Kdo-(2->6)-(acyl)-lipid IVA + holo-[ACP] [RHEA:69396]
Step 4 of 4: acyl-Kdo2-lipid IVA acyltransferase (EC 2.3.1.243). Genes: lpxM (BTN50_1702, A0A291BAU6)
  an alpha-Kdo-(2->4)-alpha-Kdo-(2->6)-(acyl)-lipid IVA + a fatty acyl-[ACP] = an alpha-Kdo-(2->4)-alpha-Kdo-(2->6)-lipid A + holo-[ACP] [RHEA:69400]

Not placed at a step:
Other members. Genes: acpP (BTN50_2078, A0A291BBW7)
